superpathway of carotenoid biosynthesis in plants

Organism: Brassica rapa FPsc
Source: Brapa_FPscCyc table of 20180702 (computationally predicted pathway/genome database)

Reactions in order:
[trans-lycopene biosynthesis II (oxygenic phototrophs and green sulfur bacteria)]
1. 2 geranylgeranyl diphosphate => prephytoene diphosphate + diphosphate (EC 2.5.1.32; 2.5.1.32-RXN)
   enzyme: prephytoene diphosphate synthase, encoded by Brara.B00699, Brara.C00758, Brara.J01825
2. prephytoene diphosphate => 15-cis-phytoene + diphosphate (EC 2.5.1.32; RXNARA-8002)
   enzyme: phytoene synthase, encoded by Brara.B00699, Brara.C00758, Brara.J01825
3. 15-cis-phytoene + a plastoquinone => 15,9'-di-cis-phytofluene + a plastoquinol (RXN-12243)
   enzyme: 15-cis-phytoene desaturase, encoded by Brara.D00662, Brara.E03080, Brara.H01869
4. 15,9'-di-cis-phytofluene + a plastoquinone => 9,15,9'-tri-cis-ζ-carotene + a plastoquinol (RXN-12244)
   enzyme: 15-cis-phytoene desaturase, encoded by Brara.D00662, Brara.E03080, Brara.H01869
5. 9,15,9'-tri-cis-ζ-carotene <=> 9,9'-di-cis-ζ-carotene (EC 5.2.1.12; RXN-11354; spontaneous)
   enzyme: ζ-carotene isomerase, encoded by Brara.F00724
6. 9,9'-di-cis-ζ-carotene + an electron-transfer quinone => 7,9,9'-cis-neurosporene + an electron-transfer quinol (RXN-11356)
   enzyme: 9,9'-di-cis-ζ-carotene desaturase, encoded by Brara.E03417
7. 7,9,9'-cis-neurosporene + an electron-transfer quinone => prolycopene + an electron-transfer quinol (RXN-11357)
   enzyme: 9,9′-dicis-ζ-carotene desaturase, encoded by Brara.E03417
8. prolycopene => all-trans-lycopene (EC 5.2.1.13; RXN-8042)
   enzyme: prolycopene isomerase, encoded by Brara.I01626, Brara.I05391
[β-carotene biosynthesis]
9. all-trans-lycopene => γ-carotene (EC 5.5.1.19; RXN1F-150)
   enzyme: lycopen β-monocyclase, encoded by Brara.E03030
10. γ-carotene => β-carotene (EC 5.5.1.19; RXN1F-151)
   no enzyme is linked to this step in the database
[zeaxanthin biosynthesis]
11. β-carotene + dioxygen + 2 reduced ferredoxin [iron-sulfur] cluster + 2 H+ => β-cryptoxanthin + H2O + 2 oxidized ferredoxin [iron-sulfur] cluster (EC 1.14.99.-; RXN-8025)
   enzyme: /β-carotene 3-hydroxylase, encoded by Brara.A01566, Brara.J00786, Brara.K00180
12. β-cryptoxanthin + dioxygen + 2 reduced ferredoxin [iron-sulfur] cluster + 2 H+ => zeaxanthin + H2O + 2 oxidized ferredoxin [iron-sulfur] cluster (EC 1.14.99.-; RXN-8026)
   enzyme: β-cryptoxanthin 3'-hydroxylase, encoded by Brara.A01566, Brara.J00786, Brara.K00180
[violaxanthin, antheraxanthin and zeaxanthin interconversion]
13. H+ + antheraxanthin + L-ascorbate => zeaxanthin + dehydroascorbate + H2O (EC 1.10.99.3; RXN-7985)
   enzyme: violaxanthin de-epoxidase, encoded by Brara.D01289, Brara.F00535
   follows step 14
14. zeaxanthin + 2 reduced ferredoxin [iron-sulfur] cluster + 2 H+ + dioxygen => antheraxanthin + 2 oxidized ferredoxin [iron-sulfur] cluster + H2O (EC 1.14.13.90; RXN-7978)
   enzyme: zeaxanthin epoxidase, encoded by Brara.B01170, Brara.B01171, Brara.C01156, Brara.F01972, Brara.G01202, Brara.I00867, Brara.I04635, Brara.J01205
15. H+ + violaxanthin + L-ascorbate => antheraxanthin + dehydroascorbate + H2O (EC 1.10.99.3; RXN-7984)
   enzyme: violaxanthin de-epoxidase, encoded by Brara.D01289, Brara.F00535
   follows step 16
16. antheraxanthin + 2 reduced ferredoxin [iron-sulfur] cluster + 2 H+ + dioxygen => violaxanthin + 2 oxidized ferredoxin [iron-sulfur] cluster + H2O (EC 1.14.13.90; RXN-7979)
   enzyme: antheraxanthin epoxidase, encoded by Brara.B01170, Brara.B01171, Brara.C01156, Brara.F01972, Brara.G01202, Brara.I00867, Brara.I04635, Brara.J01205
   follows step 14
[δ-carotene biosynthesis]
17. all-trans-lycopene => δ-carotene (EC 5.5.1.18; RXN1F-147)
   enzyme: trans-lycopene ε-cyclase, encoded by Brara.C01211, Brara.J01127
[lutein biosynthesis]
18. δ-carotene => α-carotene (EC 5.5.1.19; RXN1F-148)
   no enzyme is linked to this step in the database
19. H+ + α-carotene + NADPH + dioxygen => zeinoxanthin + NADP+ + H2O (EC 1.14.99; RXN-5961)
   enzyme: β-ring hydroxylase, encoded by Brara.H00705, Brara.H00795, Brara.K00231
20. zeinoxanthin + a reduced [NADPH-hemoprotein reductase] + dioxygen => lutein + an oxidized [NADPH-hemoprotein reductase] + H2O (EC 1.14.14.158; RXN-5962)
   enzyme: zeinoxanthin ε-monooxygenase, encoded by Brara.G01570

Genes (30): Brara.B00699, Brara.C00758, Brara.J01825, Brara.D00662, Brara.E03080, Brara.H01869, Brara.F00724, Brara.E03417, Brara.I01626, Brara.I05391, Brara.E03030, Brara.A01566, Brara.J00786, Brara.K00180, Brara.D01289, Brara.F00535, Brara.B01170, Brara.B01171, Brara.C01156, Brara.F01972, Brara.G01202, Brara.I00867, Brara.I04635, Brara.J01205, Brara.C01211, Brara.J01127, Brara.H00705, Brara.H00795, Brara.K00231, Brara.G01570

Identifier: CAROTENOID-PWY
Pathway class: Carotenoid Biosynthesis
Sub-pathways: violaxanthin, antheraxanthin and zeaxanthin interconversion; trans-lycopene biosynthesis II (oxygenic phototrophs and green sulfur bacteria); zeaxanthin biosynthesis; lutein biosynthesis; δ-carotene biosynthesis; β-carotene biosynthesis
Linked pathways: geranylgeranyl diphosphate -> geranylgeranyl diphosphate biosynthesis; δ-carotene -> lactucaxanthin biosynthesis; trans-neoxanthin -> abscisic acid biosynthesis
Evidence in the reference record: computational

Summary (from the reference record of this pathway):
General information: Carotenoids with cyclic ends are integral constituents of plants, algae and cyanobacteria photosynthetic reaction centers. Animals, including humans, cannot synthesize carotenoids, although they are an essential source of retinoids and vitamin A. These isoprenoids pigments are lipid-soluble and are involved in a variety of functions including: protection against photooxidative stress through energy-dissipation of excess light absorbed by the antenna pigments; light-harvest for photosynthesis; the prominent lutein, as well as zeaxanthin, are involved in the reduction of cataract and macular degeneration; others are exploited as coloring agents in flowers and fruits to attract pollinators (and in industry as food colorant) and agents of seed dispersal; finally they are precursors for the plant growth hormone abscisic acid and vitamin A (for a succinct review of the applications of carotenoids, see [PMID 15012246]). Carotenoids are C40 isoprenoids which consist of eight isoprene units and can be divided in two major groups: carotene and xanthophylls. Carotenes are linear or cyclized hydrocarbons such as lycopene, α-carotene and β-carotene. Xanthophylls are oxygenated derivatives (epoxy, keto or hydroxyl groups) of carotenes; for example: lutein, zeaxanthin. The carotenoid composition varies from species to species; the concentration and composition of xanthophylls are affected by light intensity and the accumulation of specific carotenoids in fruit and flower chromoplasts is a highly, developmentally regulated process [PMID 12232210, 8485401]. Important carotenoids variations are observed during fruit ripening (for review, see [PMID 10205893]). Higher plant chloroplasts typically accumulate lutein, β-carotene, violaxanthin and neoxanthin in the thylakoid membrane-bound photosystems [PMID 1885603]. β-Carotene is generally found in the reaction center where it plays a critical photoprotective role by quenching triplet chlorophyll and singlet oxygen, and can undergo rapid degradation during photooxidation. Adjacent to the reaction centers, in the core complex proteins, β-carotene and lutein can be found [PMID 1885603, 8444169]. Finally, the surrounding antenna complexes contain xanthophylls (lutein, violaxanthin and neoxanthin) [PMID 1885603, 8444169]. In the chromoplasts of ripening fruits and flower petals, and in the chloroplasts of senescing leaves, the carotenoids are found in membranes or in oil bodies or other structures within the stroma. This pathway: The carotenoid pigments are synthesized in the plastids of plants where it is derived from the pathways of isoprenoid biosynthesis (for review, see [PMID 15012246]). More specifically, the first committed step of carotenoid biosynthesis is that of the formation of phytoene from geranylgeranyl diphosphate, obtained from the superpathway of geranylgeranyl diphosphate biosynthesis II (via MEP). This conversion is in fact a two-step reaction catalyzed by the enzyme phytoene synthase. Phytoene then undergoes a series of four desaturation reactions leading to the formation of all-trans-lycopene via all-trans phytofluene, all-trans-ζ-carotene, all-trans neurosporene. Although the desaturation steps use all-trans compounds in bacteria, plants accumulate small amounts of cis-carotenes indicative of additional cis-to-trans isomerization steps (see note below). An important branch-point in the biosynthesis of carotenoids lies in the cyclization of the linear, pink all-trans-lycopene into carotenes with all-β-, all-ε- or mixed β and ε rings. Carotenoids with two ε rings are, however, rarely observed in plants and algae, and, when detected, are usually found in trace amounts; lettuce is a rare example of plants known to accumulate substantial amounts of bicyclic ε ring carotenoids (see lactucaxanthin biosynthesis). The cyclization reaction are catalyzed by lycopene β- or ε-cyclases. These cyclases all share an amino acid sequence signature that is conserved in those enzymes and binds dinucleotides such as FAD and NADP [PMID 8837512], but otherwise share little resemblance. The formation of α-carotene from lycopene is likely to proceed by the addition of a β-ring to δ-carotene. The alternative route (addition of an ε-ring to γ-carotene) appears unlikely as the ε-cyclase does not seem to be able to add a second ε ring to the monocyclic δ-carotene [PMID 8837512]. Finally, the carotenes are oxygenated in various ways (hydroxylation, epoxydation, de-epoxidation) to form xanthophylls which comprise most of the carotenoid pigments in the thylakoid membrane of plants. Hydroxylations play an important role in the oxygenation of carotenes and are catalyzed by hydroxylases acting specifically onto β or ε rings. It has been postulated that the regulation of ε-cyclase, possibly through control of gene expression, determines xanthophylls composition in leaves and other plant tissues, since its products (δ-carotene) is destined to the α-carotene branch [PMID 10205893]. In photosynthetic tissues, carotenoids generally occur as their stable trans configuration. For neoxanthin, however, it would appear that the 9'-cis isomer: 9'-cis-neoxanthin, is favored in photosynthetic tissues, while trans-neoxanthin preferentially accumulates in non-photosynthetic plant tissues or plants grown in the dark or under low light conditions [PMID 11029576]. It has been postulated that a Δ9'-neoxanthin isomerase may exist in spinach [PMID 10725601]; moreover, while both isomers were detected during the characterization of the tomato neoxanthin synthase, the authors deemed the isomerization unlikely to be due to the activity of the enzyme per se [PMID 11029576]. Important note on cis-to-trans isomerization for plants carotenoid biosynthesis: The carotenoid biosynthesis pathway is shown here with all its compounds in their trans configuration. Recent data suggests, however, that carotenoid biosynthesis in plants proceeds via the cis-to-trans isomerization of various carotenes during the desaturation process [PMID 11884678, 11884677, 15557094]. A number of plant enzyme with carotenoid isomerase activity have been described that can catalyze various cis-to-trans isomerization reactions exemplified by: prolycopene => all-trans-lycopene.
